Fatty Acid Metabolism in Shewanella frigidimarina NCIMB 400
Subsystem of EMBL GEMs Shewanella frigidimarina NCIMB 400, a genome-scale metabolic model of Shewanella frigidimarina NCIMB 400. It holds 6 reactions and 5 genes.
The model file names no subsystems; reactions are grouped by the subsystem or pathway that their identifiers have in BiGG, VMH, KEGG or MetaCyc, so a group may be only a fragment of its pathway.

reaction | equation | compartment | EC | gene rule | PMID
DESAT16: Palmitoyl CoA desaturase  n C160CoA   n C161CoA | H+ + NADPH + O2 + Palmitoyl-CoA (n-C16:0CoA) → 2 H2O + Hexadecenoyl-CoA (n-C16:1CoA) + NADP+ | cytosol | 1.14.19.1 | SFRI_RS00630 | -
DESAT18: Stearoyl CoA desaturase  n C180CoA   n C181CoA | H+ + NADPH + O2 + Stearoyl-CoA (n-C18:0CoA) → 2 H2O + NADP+ + Octadecenoyl-CoA (n-C18:1CoA) | cytosol | 1.14.19.1 | SFRI_RS00630 | -
FAO1: Fatty acid oxidation (tetradecanoate) | ATP + 7 CoA + 6 FAD + 6 H2O + 6 NAD+ + Tetradecanoate (n-C14:0) → 7 Acetyl-CoA + AMP + 6 FADH2 + 6 H+ + 6 NADH + Diphosphate | cytosol | - | fadA and fadB and fadD and fadE | -
FAO2: Fatty acid oxidation (n-C16:0) | ATP + 8 CoA + 7 FAD + 7 H2O + Hexadecanoate (n-C16:0) + 7 NAD+ → 8 Acetyl-CoA + AMP + 7 FADH2 + 7 H+ + 7 NADH + Diphosphate | cytosol | - | fadA and fadB and fadD and fadE | -
FAO3: Fatty acid oxidation (octadecanoate) | ATP + 9 CoA + 8 FAD + 8 H2O + 8 NAD+ + Octadecanoate (n-C18:0) → 9 Acetyl-CoA + AMP + 8 FADH2 + 8 H+ + 8 NADH + Diphosphate | cytosol | - | fadA and fadB and fadD and fadE | -
PLCD | H2O + Phosphatidyl 1D myo inositol → 1,2-Diacyl-sn-glycerol (dihexadecanoyl, n-C16:0) + H+ + 1D-myo-Inositol 1-phosphate | cytosol | - | - | -